Regulon: Manes.05G158500 targets
Species: Manihot esculenta
Database: PlantRegMap
Method: promoter scan with the factor's binding motif, no further support

Genes with the motif in their promoter (149):
Manes.01G028200 Manes.01G043200 Manes.01G082800 Manes.01G085000 Manes.01G092400 Manes.01G122500 Manes.01G124600 Manes.01G127200 Manes.01G136900 Manes.01G170700 Manes.01G219600 Manes.01G224400 Manes.01G231000 Manes.01G235900 Manes.01G253500 Manes.01G271400 Manes.02G013100 Manes.02G028200 Manes.02G036100 Manes.02G041400 Manes.02G054000 Manes.02G076200 Manes.02G098300 Manes.02G108300 Manes.02G120400
Manes.02G121100 Manes.02G126900 Manes.02G145000 Manes.02G147200 Manes.02G159000 Manes.02G183300 Manes.02G224200 Manes.03G000800 Manes.03G001500 Manes.03G002800 Manes.03G008900 Manes.03G013200 Manes.03G127600 Manes.03G197900 Manes.03G200000 Manes.03G207600 Manes.04G050800 Manes.04G115900 Manes.05G025000 Manes.05G053300 Manes.05G060600 Manes.05G060900 Manes.05G080500 Manes.05G113400 Manes.05G141500
Manes.05G151300 Manes.05G180300 Manes.05G186500 Manes.06G005700 Manes.06G045900 Manes.06G046400 Manes.06G048700 Manes.06G079000 Manes.06G093300 Manes.06G106900 Manes.06G122700 Manes.06G131100 Manes.06G133600 Manes.06G163000 Manes.06G169400 Manes.07G011900 Manes.07G094900 Manes.07G097000 Manes.07G123800 Manes.08G015800 Manes.08G019300 Manes.08G020100 Manes.08G021300 Manes.08G043800 Manes.08G073300
Manes.08G083800 Manes.08G109100 Manes.08G114200 Manes.08G150800 Manes.08G151500 Manes.08G161600 Manes.09G004600 Manes.09G008000 Manes.09G034600 Manes.09G034800 Manes.09G052100 Manes.09G075700 Manes.09G115400 Manes.09G142500 Manes.09G168000 Manes.10G005500 Manes.10G011800 Manes.10G041900 Manes.11G021600 Manes.11G075000 Manes.11G101900 Manes.12G026800 Manes.12G029200 Manes.12G059500 Manes.12G087800
Manes.12G088500 Manes.12G106200 Manes.12G112800 Manes.12G119500 Manes.12G135800 Manes.13G009100 Manes.13G019200 Manes.13G019500 Manes.13G038300 Manes.14G007500 Manes.14G104000 Manes.14G104200 Manes.14G112100 Manes.14G112500 Manes.14G132800 Manes.14G135000 Manes.14G157900 Manes.14G159100 Manes.15G013000 Manes.15G059700 Manes.15G067700 Manes.15G069000 Manes.15G072500 Manes.15G078300 Manes.15G132500
Manes.15G133000 Manes.15G146600 Manes.15G153000 Manes.15G160600 Manes.15G165900 Manes.16G025600 Manes.16G037700 Manes.16G038600 Manes.16G079000 Manes.16G092900 Manes.16G099100 Manes.16G104700 Manes.16G120700 Manes.16G137800 Manes.17G040500 Manes.17G069000 Manes.17G120800 Manes.18G011200 Manes.18G079000 Manes.18G120300 Manes.18G122100 Manes.18G140100 Manes.S095400 Manes.S099700
